Gut microbiome atlas model msp_0615: genome-scale metabolic model of unclassified Oscillospiraceae (metagenomic species pangenome msp_0615)
An automatically built model of a metagenomic species pangenome from the Human Gut Microbiome Atlas. It has no gene rules.

The model has 1461 reactions, 1467 metabolites and 0 genes. Metabolites by compartment: cytosol 1321, boundary 145, extracellularC 1.
The model file names no subsystems; reactions are grouped by the subsystem or pathway that their identifiers have in BiGG, VMH, KEGG or MetaCyc, so a group may be only a fragment of its pathway.

Subsystems (reactions, genes):
- Reactions with no subsystem: 429, 0
- Transport: 156, 0
- Exchange and demand reactions: 136, 0
- Purine metabolism: 56, 0
- Pyrimidine metabolism: 46, 0
- Fatty acid biosynthesis: 26, 0
- Glycine, serine and threonine metabolism: 23, 0
- Glycolysis / Gluconeogenesis: 22, 0
- Cysteine and methionine metabolism: 22, 0
- Arginine and proline metabolism: 22, 0
- Porphyrin and chlorophyll metabolism: 20, 0
- Amino sugar and nucleotide sugar metabolism: 18, 0
- Alanine, aspartate and glutamate metabolism: 18, 0
- Aminoacyl-tRNA biosynthesis: 18, 0
- Starch and sucrose metabolism: 16, 0
- Pentose phosphate pathway: 16, 0
- Terpenoid backbone biosynthesis: 16, 0
- Nicotinate and nicotinamide metabolism: 14, 0
- Phenylalanine, tyrosine and tryptophan biosynthesis: 13, 0
- Drug metabolism - other enzymes: 13, 0
- Galactose metabolism: 12, 0
- One carbon pool by folate: 12, 0
- Peptidoglycan biosynthesis: 12, 0
- Lysine biosynthesis: 11, 0
- Glyoxylate and dicarboxylate metabolism: 11, 0
- Thiamine metabolism: 11, 0
- Glycerophospholipid metabolism: 11, 0
- Pentose and glucuronate interconversions: 10, 0
- Glycerolipid metabolism: 10, 0
- Butanoate metabolism: 10, 0
- Valine, leucine and isoleucine degradation: 10, 0
- Pantothenate and CoA biosynthesis: 9, 0
- Pyruvate metabolism: 9, 0
- Folate biosynthesis: 9, 0
- Citrate cycle (TCA cycle): 8, 0
- Tryptophan metabolism: 8, 0
- Propanoate metabolism: 8, 0
- Lysine degradation: 7, 0
- Methane metabolism: 7, 0
- Vitamin B6 metabolism: 6, 0
- Fatty Acid Degradation: 6, 0
- Streptomycin biosynthesis: 6, 0
- Valine, leucine and isoleucine biosynthesis: 6, 0
- Histidine metabolism: 6, 0
- Ascorbate and aldarate metabolism: 6, 0
- Chloroalkane and chloroalkene degradation: 6, 0
- Riboflavin metabolism: 5, 0
- Fructose and mannose metabolism: 5, 0
- Selenocompound metabolism: 5, 0
- Nitrogen metabolism: 4, 0
- Glutathione metabolism: 4, 0
- Ubiquinone and other terpenoid-quinone biosynthesis: 4, 0
- Inositol phosphate metabolism: 4, 0
- Sphingolipid metabolism: 4, 0
- Primary bile acid biosynthesis: 4, 0
- Caffeine metabolism: 4, 0
- D-Glutamine and D-glutamate metabolism: 3, 0
- Phosphonate and phosphinate metabolism: 3, 0
- Phenylalanine metabolism: 3, 0
- Biotin metabolism: 3, 0
- Benzoate degradation: 3, 0
- Aminobenzoate degradation: 3, 0
- alpha-Linolenic acid metabolism: 3, 0
- Taurine and hypotaurine metabolism: 2, 0
- D-Alanine metabolism: 2, 0
- Sulfur metabolism: 2, 0
- Carbon fixation in photosynthetic organisms: 2, 0
- Tyrosine metabolism: 2, 0
- L-idonate degradation: 2, 0
- Cyanoamino acid metabolism: 2, 0
- Atrazine degradation: 2, 0
- Naphthalene degradation: 2, 0
- Ether lipid metabolism: 2, 0
- Lipoic acid metabolism: 2, 0
- (aminomethyl)phosphonate degradation: 1, 0
- nylon-6 oligomer degradation: 1, 0
- pyruvate fermentation to acetate and lactate I: 1, 0
- superoxide radicals degradation: 1, 0
- glucose and glucose-1-phosphate degradation: 1, 0
- Carbon fixation pathways in prokaryotes: 1, 0
- superpathway of chorismate metabolism: 1, 0
- S-methyl-5-thio-alpha-D-ribose 1-phosphate degradation II: 1, 0
- sorbitol biosynthesis II: 1, 0
- beta-Alanine metabolism: 1, 0
- choline-O-sulfate degradation: 1, 0
- Fatty acid elongation: 1, 0
- Synthesis and degradation of ketone bodies: 1, 0
- 4-hydroxyphenylacetate degradation: 1, 0
- sedoheptulose bisphosphate bypass: 1, 0
- L-lysine biosynthesis I: 1, 0
- C5-Branched dibasic acid metabolism: 1, 0
- superpathway of pentose and pentitol degradation: 1, 0
- methylglyoxal degradation VI: 1, 0
- superpathway of seleno-compound metabolism: 1, 0
- Caprolactam degradation: 1, 0
- Steroid hormone biosynthesis: 1, 0
- D-Arginine and D-ornithine metabolism: 1, 0
- lactose degradation II: 1, 0
- Phenylpropanoid biosynthesis: 1, 0
- Chlorocyclohexane and chlorobenzene degradation: 1, 0
- poly(ribitol phosphate) wall teichoic acid biosynthesis I (B. subtilis): 1, 0
- acetyl-CoA fermentation to butanoate II: 1, 0
- Limonene and pinene degradation: 1, 0
- Isoflavonoid biosynthesis: 1, 0
- Biosynthesis of ansamycins: 1, 0
- Biosynthesis of vancomycin group antibiotics: 1, 0
- Metabolism of xenobiotics by cytochrome P450: 1, 0
- glycine betaine biosynthesis IV (from glycine): 1, 0
- long-chain fatty acid activation: 1, 0
- N-Glycan biosynthesis: 1, 0
- S-adenosyl-L-methionine cycle I: 1, 0
- Glycosphingolipid biosynthesis - ganglio series: 1, 0
- Penicillin and cephalosporin biosynthesis: 1, 0
- vancomycin resistance I: 1, 0
- Biosynthesis of unsaturated fatty acids: 1, 0
- enterobacterial common antigen biosynthesis: 1, 0
- superpathway of cytosolic glycolysis (plants), pyruvate dehydrogenase and TCA cycle: 1, 0
- superpathway of fatty acid biosynthesis II (plant): 1, 0
- spermine and spermidine degradation I: 1, 0
- superpathway of phospholipid biosynthesis I (bacteria): 1, 0
- ATP biosynthesis: 1, 0
- L-leucine degradation I: 1, 0

Biomass reaction Biomass_Bacteria: 54.613 H2O + 59.98 ATP + 0.001787 NAD + 4.5e-05 NADH + 0.000335 NADPH + 0.000112 NADP + 0.000168 CoA + 0.01128 NH3 + 0.000223 FAD + 0.000223 Pyridoxal phosphate + 0.000223 S-Adenosyl-L-methionine + 0.000279 Acetyl-CoA + 0.2557 L-Glutamate + 0.000223 Heme + 0.003008 Mn2+ + 0.5953 Glycine + 0.003008 Zn2+ + 0.4991 L-Alanine + 0.2091 GTP + 0.3334 L-Lysine + 0.2342 L-Aspartate + 0.000223 GSH + 0.00376 Sulfate + 0.2874 L-Arginine + 0.1298 CTP + 0.2557 L-Glutamine + 0.2097 L-Serine + 0.000223 TPP + 0.003008 Cu2+ + 0.1493 L-Methionine + 0.1401 UTP + 0.004512 Ca2+ + 0.05523 L-Tryptophan + 0.18 L-Phenylalanine + 0.134 L-Tyrosine + 3.1e-05 Malonyl-CoA + 9.8e-05 Succinyl-CoA + 0.08899 L-Cysteine + 0.000223 Tetrahydrofolate + 0.004512 Cl- + 0.4378 L-Leucine + 0.02481 dATP + 0.03327 Putrescine + 0.0921 L-Histidine + 0.000223 5-10-Methylenetetrahydrofolate + 0.2148 L-Proline + 0.2342 L-Asparagine + 0.003008 Co2+ + 0.4119 L-Valine + 0.2465 L-Threonine + 0.000223 10-Formyltetrahydrofolate + 0.000223 Chorismate + 0.000223 Riboflavin + 0.02561 dGTP + 0.007519 Mg + 0.006744 Spermidine + 0.2823 L-Isoleucine + 0.000223 5-Methyltetrahydrofolate + 0.02561 dCTP + 0.02481 TTP + 0.000223 Siroheme + 5.5e-05 Bactoprenyl diphosphate + 0.006767 Fe2+ + 0.006767 fe3 + 0.001345 two linked disacharide tripeptide murein units (uncrosslinked, middle of chain) + 0.000605 two disacharide linked murein units, tripeptide crosslinked tetrapeptide (A2pm->D-ala) (middle of chain) + 0.005381 two linked disacharide tetrapeptide murein units (uncrosslinked, middle of chain) + 0.005448 two disacharide linked murein units, tetrapeptide corsslinked tetrapeptide (A2pm->D-ala) (middle of chain) + 0.000673 three disacharide linked murein units (tetrapeptide crosslinked tetrapeptide (A2pm->D-ala) & tetrapeptide corsslinked tetrapeptide (A2pm->D-ala)) (middle of chain) => 59.81 ADP + 58.8062 Phosphate + 0.7498 PPi + 59.81 H+ + Biomass